Pathway: beta-Lactam resistance - Acinetobacter guillouiae
KEGG pathway agu01501
Organism: Acinetobacter guillouiae (Prokaryotes > Bacteria > other Gammaproteobacteria > Acinetobacter)
Derived from the reference map by orthology, which does not show that the pathway is active here.
Class: Human Diseases > Drug resistance: antimicrobial

## Interactions and regulation (reference wiring, genes placed by orthology)
  AS4_16490 [adeS] indirectly activates AS4_16510 [adeA] and AS4_16520 [adeB].
  AS4_09470 [bla2] inhibits beta-Lactam antibiotics.
  beta-Lactam antibiotics inhibits AS4_40430 [mrcA], pbpA, ftsI and the complex of AS4_16520 [adeB] + adeI group (adeI, ttgA, AS4_18980 [acrA], AS4_16510 [adeA]) + AS4_27480 [tolC].
  beta-Lactam antibiotics indirectly activates AS4_16980 [ampG].
  AS4_16980 [ampG] indirectly activates nagZ.
  AS4_16500 [adeR] indirectly activates AS4_16510 [adeA] and AS4_16520 [adeB].

## Genes
  nagZ (AS4_05650): beta-N-acetylglucosaminidase [K01207; EC 3.2.1.52]
  adeI (AS4_09940): membrane fusion protein, multidrug efflux system [K03585]
  AS4_18980: membrane fusion protein, multidrug efflux system [K03585]
  ttgA (AS4_21550): membrane fusion protein, multidrug efflux system [K03585]
  ftsI (AS4_40480): peptidoglycan synthase [K03587; EC 3.4.16.4]
  AS4_40430: putative penicillin-binding protein [K05366; EC 2.4.99.28, 3.4.16.4]
  pbpA (AS4_32010): penicillin-binding protein 2 [K05515; EC 3.4.16.4]
  AS4_16980: MFS transporter, PAT family, beta-lactamase induction signal transducer AmpG [K08218]
  AS4_27480: hypothetical protein [K12340]
  AS4_09470: hypothetical protein [K17837; EC 3.5.2.6]
  AS4_16490: two-component system sensor histidine kinase [K18143; EC 2.7.13.3]
  AS4_16500: two-component system, OmpR family, response regulator AdeR [K18144]
  AS4_16510: membrane fusion protein, multidrug efflux system [K18145]
  AS4_16520: multidrug efflux pump [K18146]

## Modules complete in this genome
  Multidrug resistance, efflux pump AdeABC (M00649)
